Cancer immunotherapy by PD-1 blockade
Organism: Pan troglodytes. WikiPathways WP4585.
This pathway was inferred from Homo sapiens pathway WP4585.gpml (WP4585_r141030) with a 85.0% conversion rate.
Classified as: adaptive immune response pathway; cancer pathway; cancer; T cell; neoplastic cell

Immune checkpoints are hardwired into the immune system and are crucial for maintaining self-tolerance. Tumors can use these checkpoints to protect themselves from immune system attacks. 
One such immune checkpoint is PD-1 (programmed cell death 1 protein), which binds to its ligand PD-L1 and inhibits immune cell activity, including T cell activity. By upregulating PD-L1, cancer cells can inhibit T cells that might otherwise attack.  One strategy for cancer immunotherapy is to block this kind of negative feedback, thereby increasing anti-cancer T-cell activity. For the PD-1 checkpoint, cancer immunotherapeutics block either the PD-1 receptor, or the PD-L1 ligand.
The 2018 Nobel prize in Physiology or Medicine was awarded to jointly to James Allison and Tasuku Honjo for their discovery of cancer therapy by inhibition of negative immune regulation. Phosphorylation sites were added based on information from PhosphoSitePlus (R), www.phosphosite.org.

Based on and figure 4B in the review by Pardoll and figure 1 in the review by Sharpe and Pauken.

Steps of the pathway (the order is not curated; it follows the arrows of the diagram):
1. HLA-A (PATR-A) binds (CD8A, CD8B)
2. PDCD1LG2 binds PDCD1 {P at Tyr248, P at Tyr223}
3. Tumor-associated antigen binds TRA:CD3D:TRB:CD3E:CD3G complex
4. (Pembrolizumab, Nivolumab, Pidilizumab, AMP-224, Tislelizumab) inhibits PDCD1 {P at Tyr248, P at Tyr223}
5. (Durvalumab, Avelumab, Atezolizumab, MDX-1105) inhibits CD274 (PMID 30345906, 29347993, 28643244)
6. CD274 binds PDCD1 {P at Tyr248, P at Tyr223}
7. PTPN11 (LOC104001066) leads to IFNG
8. PTPN11 (LOC104001066) inhibits ZAP70 {P at Tyr319, P at Tyr474}
9. PTPN11 (LOC104001066) inhibits [PI3K signaling]
10. PTPN11 (LOC104001066) leads to BATF
11. PTPN11 (LOC104001066) inhibits [Ras signaling]
12. IFNG leads to STAT3
13. STAT3 leads to CD274
14. ZAP70 {P at Tyr319, P at Tyr474} leads to [PI3K signaling]
15. ZAP70 {P at Tyr319, P at Tyr474} leads to [Ras signaling]
16. [PI3K signaling] leads to (NFATC1, NFKB1, NFATC2, NFATC3, NFATC4, NFAT5)
17. (NFATC1, NFKB1, NFATC2, NFATC3, NFATC4, NFAT5) leads to T cell activation Growth Proliferation Survival [nucleus]
18. [Ras signaling] leads to (NFATC1, NFKB1, NFATC2, NFATC3, NFATC4, NFAT5)
19. BATF leads to BATF [nucleus]

Also drawn, without a connecting line: LCK; JUN [nucleus]

Gene products (23): CD8A, CD274, IFNG, PDCD1LG2, PATR-A, STAT3, JUN, BATF, CD3D, ZAP70, LCK, NFATC1, PDCD1, LOC104001066, PATR-DQB1, CD3E, CD3G, NFKB1, CD8B, NFATC2, NFATC3, NFATC4, NFAT5

Small molecules: Pembrolizumab (Wikidata Q13896859), Nivolumab (Wikidata Q7041828), Pidilizumab (Wikidata Q7191298), Durvalumab (Wikidata Q19904005), Avelumab (Wikidata Q21083261), Atezolizumab (Wikidata Q20707748), MDX-1105, AMP-224, Tislelizumab (KEGG Drug D11487)

Linked pathways: Ras signaling; PI3K signaling
Diagram labels: Tumor cell; T-cell induced PDL1 upregulation; T cell; Nucleus
References:
- Sharpe AH et al. (2018) The diverse functions of the PD1 inhibitory pathway. Nat Rev Immunol. PMID 28990585
- Pardoll DM (2012) The blockade of immune checkpoints in cancer immunotherapy. Nat Rev Cancer. PMID 22437870
- Kaufman HL et al. (2018) Updated efficacy of avelumab in patients with previously treated metastatic Merkel cell carcinoma after ≥1 year of follow-up: JAVELIN Merkel 200, a phase 2 clinical trial. J Immunother Cancer. PMID 29347993
- Hornbeck PV et al. (2015) PhosphoSitePlus, 2014: mutations, PTMs and recalibrations. Nucleic Acids Res. PMID 25514926
- Schmid P et al. (2018) Atezolizumab and Nab-Paclitaxel in Advanced Triple-Negative Breast Cancer. N Engl J Med. PMID 30345906
- Sadreddini S et al. (2019) Immune checkpoint blockade opens a new way to cancer immunotherapy. J Cell Physiol. PMID 30511409
- Syed YY (2017) Durvalumab: First Global Approval. Drugs. PMID 28643244